Carbon fixation in photosynthetic organisms - Moraxella nasicaprae
KEGG pathway mnc00710
Organism: Moraxella nasicaprae (Prokaryotes > Bacteria > other Gammaproteobacteria > Moraxella)
Projected from a reference pathway through KEGG orthologs, so not all of it need apply to this organism.
Class: Metabolism > Energy metabolism

Reductive pentose phosphate cycle (Calvin cycle) (module M00165, partly present):
1) CO2 + D-Ribulose 1,5-bisphosphate => 3-Phospho-D-glycerate. Reaction R00024. No gene is listed for this step.
2) 3-Phospho-D-glycerate => 3-Phospho-D-glyceroyl phosphate. ATP + 3-Phospho-D-glycerate <=> ADP + 3-Phospho-D-glyceroyl phosphate (R01512, EC 2.7.2.3). Catalysed by phosphoglycerate kinase: LU297_09595.
3) 3-Phospho-D-glyceroyl phosphate => D-Glyceraldehyde 3-phosphate. D-Glyceraldehyde 3-phosphate + Orthophosphate + NAD+ <=> 3-Phospho-D-glyceroyl phosphate + NADH + H+ (R01061, EC 1.2.1.12). Catalysed by glyceraldehyde 3-phosphate dehydrogenase (phosphorylating): LU297_01235, LU297_02600.
4) D-Glyceraldehyde 3-phosphate <=> Glycerone phosphate (R01015, EC 5.3.1.1). Catalysed by triosephosphate isomerase (TIM): tpiA (LU297_05880).
5) D-Glyceraldehyde 3-phosphate + Glycerone phosphate => D-Fructose 1,6-bisphosphate. D-Fructose 1,6-bisphosphate <=> Glycerone phosphate + D-Glyceraldehyde 3-phosphate (R01068, EC 4.1.2.13). Catalysed by fructose-bisphosphate aldolase, class II: fba (LU297_09605).
6) D-Fructose 1,6-bisphosphate => D-Fructose 6-phosphate. D-Fructose 1,6-bisphosphate + H2O <=> D-Fructose 6-phosphate + Orthophosphate (R00762, EC 3.1.3.11). Catalysed by fructose-1,6-bisphosphatase I: LU297_06475.
7) D-Fructose 6-phosphate + D-Glyceraldehyde 3-phosphate <=> D-Erythrose 4-phosphate + D-Xylulose 5-phosphate (R01067, EC 2.2.1.1). Catalysed by transketolase: tkt (LU297_07245).
8) D-Erythrose 4-phosphate + Glycerone phosphate => Sedoheptulose 1,7-bisphosphate. Sedoheptulose 1,7-bisphosphate <=> Glycerone phosphate + D-Erythrose 4-phosphate (R01829, EC 4.1.2.13). Catalysed by fructose-bisphosphate aldolase, class II: fba.
9) From the product of step 7: D-Erythrose 4-phosphate + D-Fructose 6-phosphate => Sedoheptulose 7-phosphate + D-Glyceraldehyde 3-phosphate. Reaction R08575. No gene is listed for this step.
10) From the product of step 8: Sedoheptulose 1,7-bisphosphate => Sedoheptulose 7-phosphate. Reaction R01845. No gene is listed for this step.
11) Sedoheptulose 7-phosphate + D-Glyceraldehyde 3-phosphate <=> D-Ribose 5-phosphate + D-Xylulose 5-phosphate (R01641, EC 2.2.1.1). Catalysed by transketolase: tkt.
12) D-Ribose 5-phosphate <=> D-Ribulose 5-phosphate (R01056, EC 5.3.1.6). Catalysed by ribose 5-phosphate isomerase A: rpiA (LU297_00545).
13) From the product of step 11: D-Xylulose 5-phosphate => D-Ribulose 5-phosphate. D-Ribulose 5-phosphate <=> D-Xylulose 5-phosphate (R01529, EC 5.1.3.1). Catalysed by ribulose-phosphate 3-epimerase: rpe (LU297_09460).
14) D-Ribulose 5-phosphate => D-Ribulose 1,5-bisphosphate. Reaction R01523. No gene is listed for this step.

Further reactions:
Oxaloacetate => (S)-Malate. (S)-Malate + NAD+ <=> Oxaloacetate + NADH + H+ (R00342, EC 1.1.1.37). Catalysed by malate dehydrogenase: LU297_07610.
(S)-Malate <=> Pyruvate + CO2. (S)-Malate + NADP+ <=> Pyruvate + CO2 + NADPH + H+ (R00216, EC 1.1.1.40). Catalysed by malate dehydrogenase (oxaloacetate-decarboxylating)(NADP+): LU297_02860.
